Organism: Marchantia polymorpha
Source: MapMan bin assignment (PLAZA 5.0)

Subgroup 1 (1):
Mapoly0112s0013

Subgroup 2 (1):
Mapoly0065s0055

MapMan bin: Protein homeostasis > ubiquitin-proteasome system > ubiquitin-fold protein conjugation > RUB/NEDD8 conjugation (neddylation) > RUB ligase E3 activities
Identifier: 19.2.2.3.4
Parent bin: Protein homeostasis > ubiquitin-proteasome system > ubiquitin-fold protein conjugation > RUB/NEDD8 conjugation (neddylation)
Child terms with annotated genes: Protein homeostasis > ubiquitin-proteasome system > ubiquitin-fold protein conjugation > RUB/NEDD8 conjugation (neddylation) > RUB ligase E3 activities > RUB ligase E3 protein (RBX1) (1); Protein homeostasis > ubiquitin-proteasome system > ubiquitin-fold protein conjugation > RUB/NEDD8 conjugation (neddylation) > RUB ligase E3 activities > RUB ligase E3 protein (DCN1) (1)
